XMP biosynthesis via de novo pathway in Wenjunlia vitaminophila

Class: Purine metabolism. Proteins placed by automatic annotation (unreviewed entries).

Sub-pathway: XMP from IMP
Step 1 of 1: IMP dehydrogenase (EC 1.1.1.205). Genes: guaB (AQ490_08655, A0A0T6LLU1)
  IMP + NAD(+) + H2O = XMP + NADH + H(+) [RHEA:11708]
